Organism: Acholeplasma oculi. Proteins placed by automatic annotation (unreviewed entries).

Other members. Genes: folA (Aocu_07590, A0A061AIM5)

Pathway: tetrahydrofolate biosynthesis (cofactor biosynthesis) in Acholeplasma oculi.
